Organism: Kwoniella mangroviensis CBS 10435. Proteins placed by automatic annotation (unreviewed entries).

Other members. Genes: L486_05501 (A0A1B9IMB3)

Pathway: FMN biosynthesis (cofactor biosynthesis) in Kwoniella mangroviensis CBS 10435.
